# Shkbp1
Organism: Rattus norvegicus (translated from human by orthology)
Identifier: P0C5J9
Protein name: SH3KBP1-binding protein 1

Regulation collected from pathway and interaction resources:
- Binding partners, no direction known: Col7a1 [HPRD, SPIKE; PMID 16169070]; Cul3 [HINT, HuRI, IntAct, Lit-BM-17; PMID 28963344, 34591642, 21988832, 32296183, 21145461]; Sh3kbp1 [HPRD, LMPID, Lit-BM-17; PMID 11152963, 12874286, 21830225]; Ywhag [HINT, HPRD; PMID 33961781, 35271311, 36931259, 15324660]